One subsystem of AGORA2 Micrococcus luteus ERR2221282, a genome-scale metabolic model of Micrococcus luteus ERR2221282, version 2.01: 11 reactions and 12 genes.
Reactions are grouped by the subsystem they have in other AGORA2 strains.

- N6-(1,2-Dicarboxyethyl)-AMP <-> AMP + Fumarate in the cytoplasm. adenylsuccinate lyase (EC 4.3.2.2), encoded by ERR2221282.contigs.RAST.CDS.625.
- (S)-2-[5-Amino-1-(5-phospho-D-ribosyl)imidazole-4-carboxamido]succinate <-> 5-Amino-1-(5-Phospho-D-ribosyl)imidazole-4-carboxamide + Fumarate in the cytoplasm. adenylosuccinate lyase (EC 4.3.2.2), encoded by ERR2221282.contigs.RAST.CDS.625.
- 10-Formyltetrahydrofolate + 5-Amino-1-(5-Phospho-D-ribosyl)imidazole-4-carboxamide <-> 5-Formamido-1-(5-phospho-D-ribosyl)imidazole-4-carboxamide + 5,6,7,8-Tetrahydrofolate in the cytoplasm. Phosphoribosylaminoimidazolecarboxamide Formyltransferase (EC 2.1.2.3), encoded by ERR2221282.contigs.RAST.CDS.1456 and ERR2221282.contigs.RAST.CDS.1456.
- Water + IMP <-> 5-Formamido-1-(5-phospho-D-ribosyl)imidazole-4-carboxamide in the cytoplasm. IMP Cyclohydrolase (EC 2.1.2.3, 3.5.4.10), encoded by ERR2221282.contigs.RAST.CDS.1456 and ERR2221282.contigs.RAST.CDS.1456.
- L-glutamine + Water + 5-Phospho-alpha-D-ribose 1-diphosphate -> L-glutamate + Diphosphate + 5-Phospho-beta-D-ribosylamine in the cytoplasm. Glutamine Phosphoribosyldiphosphate Amidotransferase (EC 2.4.2.14), encoded by ERR2221282.contigs.RAST.CDS.1609.
- ATP + Glycine + 5-Phospho-beta-D-ribosylamine -> ADP + N1-(5-Phospho-D-ribosyl)glycinamide + proton + hydrogenphosphate in the cytoplasm. phosphoribosylglycinamide synthetase (EC 6.3.4.13), encoded by ERR2221282.contigs.RAST.CDS.1618.
- 10-Formyltetrahydrofolate + N1-(5-Phospho-D-ribosyl)glycinamide -> N2-Formyl-N1-(5-phospho-D-ribosyl)glycinamide + proton + 5,6,7,8-Tetrahydrofolate in the cytoplasm. phosphoribosylglycinamide formyltransferase, irreversible (EC 2.1.2.2), encoded by ERR2221282.contigs.RAST.CDS.1458.
- ATP + N2-Formyl-N1-(5-phospho-D-ribosyl)glycinamide + L-glutamine + Water -> ADP + 2-(Formamido)-N1-(5-phospho-D-ribosyl)acetamidine + L-glutamate + proton + hydrogenphosphate in the cytoplasm. Phosphoribosylformylglycinamidine Synthase (EC 6.3.5.3), encoded by ERR2221282.contigs.RAST.CDS.2298 and ERR2221282.contigs.RAST.CDS.2296 and ERR2221282.contigs.RAST.CDS.2297.
- ATP + 2-(Formamido)-N1-(5-phospho-D-ribosyl)acetamidine -> ADP + 5-amino-1-(5-phospho-D-ribosyl)imidazole + 2 proton + hydrogenphosphate in the cytoplasm. phosphoribosylaminoimidazole synthase (EC 6.3.3.1), encoded by ERR2221282.contigs.RAST.CDS.1608.
- 5-amino-1-(5-phospho-D-ribosyl)imidazole + ATP + Bicarbonate -> 5-amino-1-(5-phospho-D-ribosyl)imidazole-4-carboxylate + ADP + proton + hydrogenphosphate in the cytoplasm. Phosphoribosylaminoimidazole carboxylase (EC 4.1.1.21), encoded by ERR2221282.contigs.RAST.CDS.1388 and ERR2221282.contigs.RAST.CDS.1389.
- 5-amino-1-(5-phospho-D-ribosyl)imidazole-4-carboxylate + L-aspartate + ATP -> (S)-2-[5-Amino-1-(5-phospho-D-ribosyl)imidazole-4-carboxamido]succinate + ADP + proton + hydrogenphosphate in the cytoplasm. phosphoribosylaminoimidazolesuccinocarboxamide synthase (EC 6.3.2.6), encoded by ERR2221282.contigs.RAST.CDS.1619.

Subsystem: Purine synthesis